LPS core biosynthesis in Comamonas terrigena

Class: Bacterial outer membrane biogenesis. Proteins placed by automatic annotation (unreviewed entries).

Member: lipid IVA 3-deoxy-D-manno-octulosonic acid transferase (EC 2.4.99.12). Genes: CRM82_13570 (A0A2A7UW13)
  lipid IVA (E. coli) + CMP-3-deoxy-beta-D-manno-octulosonate = alpha-Kdo-(2->6)-lipid IVA (E. coli) + CMP + H(+) [RHEA:28066]
